Suds3
Organism: Mus musculus (translated from human by orthology)
Evidence: text mining, prediction, high-throughput screens or automatic expansion of pathway diagrams; not curated as such by hand
Identifier: Q8BR65
Protein name: Sin3 histone deacetylase corepressor complex component SDS3

Text-mined or predicted regulation:
1. E2f4 (Transcription factor E2F4) regulates transcription of Suds3 [HTRIdb, PAZAR, DoRothEA confidence D; PMID 17531812]
2. Transcription factors without a cited paper, each regulates transcription of Suds3: Cebpa, E2f1, Esr1, Ets1, Fos, Foxa1, Gata2, Hnf4a, Prdm14, Runx1, Stat1, Tfap2c [PAZAR, DoRothEA confidence D]; Ctcf [ENCODE-proximal, PAZAR, DoRothEA confidence D]; Elf1, Nr3c1, Rad21 [ENCODE-proximal]; Elf5 [JASPAR, ReMap, DoRothEA confidence C]; Foxa2, Tcf4 [ENCODE-distal]; Snapc4 [ReMap, DoRothEA confidence D]